Pathway: Peroxisome - Actinoalloteichus caeruleus
KEGG pathway acau04146
Organism: Actinoalloteichus caeruleus (Prokaryotes > Bacteria > Actinomycetota > Actinoalloteichus)
The steps and any description are KEGG's general ones. This genome's genes are matched to them by orthology.
Only part of this genome's gene assignments is listed here.
Class: Cellular Processes > Transport and catabolism

Genes
* ACOJVX_02420: AMP-dependent synthetase/ligase [K01897; EC 6.2.1.3]
* nudC (ACOJVX_03765): NAD+ diphosphatase [K03426; EC 3.6.1.22]
